Aromatic Compound degradation in Maricaulis salignorans DSM 16077
Subsystem of EMBL GEMs Maricaulis salignorans DSM 16077, a genome-scale metabolic model of Maricaulis salignorans DSM 16077. It holds 4 reactions and 2 genes.
The model file names no subsystems; reactions are grouped by the subsystem or pathway that their identifiers have in BiGG, VMH, KEGG or MetaCyc, so a group may be only a fragment of its pathway.

1. Benzoate CoA ligase, EC 6.2.1.25
   ATP + CoA + 4 H+ + Benzoate => AMP + Diphosphate + Benzoyl-CoA  (cytosol)
   Genes: WP_091767556.1

2. Succinyl:benzoate CoA transferase
   4 H+ + Succinyl-CoA + Benzoate <=> Succinate + Benzoyl-CoA  (cytosol)
   Genes: WP_091765376.1

3. Succinyl:4-hydroxybenzoate CoA transferase
   4-Hydroxybenzoate + Succinyl-CoA <=> Succinate + 4 hydroxybenoyl CoA  (cytosol)
   Genes: WP_091765376.1

4. 4-hydroxybenzoate--coenzyme A ligase, EC 6.2.1.27
   4-Hydroxybenzoate + ATP + CoA => AMP + Diphosphate + 4 hydroxybenoyl CoA  (cytosol)
   Genes: WP_091767556.1